Organism: Musa acuminata
Source: MapMan bin assignment (PLAZA 5.0)

Genes assigned to this bin (1):
- Ma04_g35410

MapMan bin: Protein modification > phosphorylation > protein kinase (CDC7)
Identifier: 18.4.10
Parent bin: Protein modification > phosphorylation
